Sulfur Metabolism (Ethanesulfonate) (SMP0423098)

Organism: Alistipes indistinctus YIT 12060
Category: Metabolite Pathway / Metabolic
Propagated by homology from SMP0000942

Description:
The sulfur metabolism pathway starts in three possible ways. The first is the uptake of sulfate through an active transport reaction via a sulfate transport system containing an ATP-binding protein which hydrolyses ATP. Sulfate is converted by the sulfate adenylyltransferase enzymatic complex to adenosine phosphosulfate through the addition of adenine from a molecule of ATP, along with one phosphate group. Adenosine phosphosulfate is further converted to phoaphoadenosine phosphosulfate through an ATP hydrolysis and dehydrogenation reaction by the adenylyl-sulfate kinase. Phoaphoadenosine phosphosulfate is finally dehydrogenated and converted to sulfite by phosphoadenosine phosphosulfate reductase. This reaction requires magnesium, and adenosine 3',5'-diphosphate is the bi-product. A thioredoxin is also oxidized. Sulfite can also be produced from the dehydrogenation of cyanide along with the conversion of thiosulfate to thiocyanate by the thiosulfate sulfurtransferase enzymatic complex. Sulfite next undergoes a series of reactions that lead to the production of pyruvic acid, which is a precursor for pathways such as gluconeogenesis. The first reaction in this series is the conversion of sulfite to hydrogen sulfide through hygrogenation and the deoxygenation of sulfite to form a water molecule. The reaction is catalyzed by the sulfite reductase [NADPH] flavoprotein alpha and beta components. Siroheme, 4Fe-4S, flavin mononucleotide, and FAD function as cofactors or prosthetic groups. Hydrogen sulfide next undergoes dehydrogenation in a reversible reaction to form L-Cysteine and acetic acid, via the cysteine synthase complex and the coenzyme pyridoxal 5'-phosphate. L-Cysteine is dehydrogenated and converted to 2-aminoacrylic acid (a bronsted acid) and hydrogen sulfide(which may be reused) by a larger enzymatic complex composed of cysteine synthase A/B, protein malY, cystathionine-β-lyase, and tryptophanase, along with the coenzyme pyridoxal 5'-phosphate. 2-aminoacrylic acid isomerizes to 2-iminopropanoate, which along with a water molecule and a hydrogen ion is lastly converted to pyruvic acid and ammonium in a spontaneous fashion. The second possible initial starting point for sulfur metabolism is the import of taurine(an alternate sulfur source) into the cytoplasm via the taurine ABC transporter complex. Taurine, oxoglutaric acid, and oxygen are converted to sulfite by the alpha-ketoglutarate-dependent taurine dioxygenase. Carbon dioxide, succinic acid, and aminoacetaldehyde are bi-products of this reaction. Sulfite next enters pyruvic acid synthesis as already described. The third variant of sulfur metabolism starts with the import of an alkyl sulfate, in this case 1-butanesulfonate, into the cytoplasm via an aliphatic sulfonate ABC transporter complex which hydrolyses ATP. 1-butanesulfonate is dehydrogenated and along with oxygen is converted to sulfite and betaine aldehyde by the FMNH2-dependent alkanesulfonate monooxygenase enzyme. Water and flavin mononucleotide(which is used in a subsequent reaction as a prosthetic group) are also produced. Sulfite is next converted to pyruvic acid by the process already described.

Reactions among these elements:
1. 2-Aminoacrylic acid => 2-iminopropanoate
2. 2-iminopropanoate + Water + Hydrogen Ion => Ammonium + Pyruvic acid
3. O-Acetylserine + Hydrogen sulfide => Hydrogen Ion + Acetic acid + L-Cysteine; catalysed by cysteine synthase
4. O-Acetylserine => Hydrogen Ion + Acetic acid + L-Cysteine; catalysed by cysteine synthase

Compounds and other labels in the diagram:
2-Aminoacrylic acid; 2-iminopropanoate; ABC Transporter; Acetic acid; Acetylhomoserine; Adenosine 3',5'-diphosphate; Adenosine phosphosulfate; Aminoacetaldehyde; Amino acid; Ammonium; Cyanide;  ethanesulfonate; Flavin Mononucleotide; FMNH2; Hydrogen sulfide; L-Cysteine; Magnesium; NADP; NADPH; O-Acetylserine; oxidized thioredoxin ; Oxoglutaric acid; Phosphate; Phosphoadenosine phosphosulfate; Protein; Pyridoxal 5'-phosphate; Pyruvic acid; reduced thioredoxin; Succinic acid; Sulfate; Sulfite; Taurine; Thiocyanate; Thiosulfate; Betaine aldehyde